Quorum sensing - Paenibacillus lycopersici
KEGG pathway plyc02024
Organism: Paenibacillus lycopersici (Prokaryotes > Bacteria > Bacilli > Paenibacillus)
The steps and any description are KEGG's general ones. This genome's genes are matched to them by orthology.
Class: Cellular Processes > Cellular community - prokaryotes

Quorum sensing (QS) is a regulatory system that allows bacteria to share information about cell density and adjust gene expression accordingly. All QS bacteria produce and release chemical signal molecules called autoinducers (AIs) that increase in concentration as a function of cell density. The most commonly studied AIs belong to one of the following three categories: acylated homoserine lactones, also referred to as AI-1, used by Gram-negative bacteria; peptide signals, used by Gram-positive bacteria; and AI-2, used by both Gram-negative and Gram-positive bacteria. QS can be divided into at least 4 steps: production of AIs by the bacterial cell; release of AIs, either actively or passively, into the surrounding environment; recognition of AIs by specific receptors; and leading to changes in gene regulation once they exceed a threshold concentration. The processes controlled by QS include virulence, competence, conjugation, antibiotic production, motility, sporulation, and biofilm formation.

## Interactions and regulation (reference wiring, genes placed by orthology)
* Key: -> activation, -| inhibition, => induced expression, =| repressed expression, --- binding, -+- dissociation, ..> indirect effect, -/- lost interaction, ... state change.
* GXP70_02015 [spo0F]/GXP70_17800 [spo0F] -> spo0A (phosphorylation)
* GXP70_20120 [spo0B] -> spo0A (phosphorylation)

## Genes
* hfq (GXP70_18365): RNA chaperone Hfq [K03666]
* trpE (GXP70_11755): anthranilate synthase component I [K01657; EC 4.1.3.27]
* GXP70_05445: response regulator [K07667]
* GXP70_06530: extracellular solute-binding protein [K02055]
* GXP70_06520: ABC transporter permease subunit [K02053]
* GXP70_06535: ABC transporter permease subunit [K02054]
* GXP70_06525: ABC transporter ATP-binding protein [K02052]
* GXP70_19570: ABC transporter substrate-binding protein [K01999]
* GXP70_04950: hypothetical protein [K20276]
* GXP70_07310: hypothetical protein [K20276]
* GXP70_04110: long-chain fatty acid--CoA ligase [K01897; EC 6.2.1.3]
* GXP70_03510: Crp/Fnr family transcriptional regulator [K10914]
* GXP70_29210: Crp/Fnr family transcriptional regulator [K10914]
* GXP70_28675: GTP cyclohydrolase II [K01497; EC 3.5.4.25]
* ribD (GXP70_11445): bifunctional diaminohydroxyphosphoribosylaminopyrimidine deaminase/5-amino-6-(5-phosphoribosylamino)uracil reductase RibD [K11752; EC 3.5.4.26, 1.1.1.193]
* GXP70_07645: DMT family transporter [K09936]
* GXP70_07655: DMT family transporter [K09936]
* GXP70_25385: hypothetical protein [K07813]
* GXP70_12075: peptide ABC transporter substrate-binding protein [K15580]
* GXP70_12080: ABC transporter permease [K15581]
* GXP70_12085: ABC transporter permease [K15582]
* GXP70_12090: ABC transporter ATP-binding protein [K15583]
* GXP70_12095: dipeptide ABC transporter ATP-binding protein [K10823]
* GXP70_03480: ABC transporter substrate-binding protein [K02035]
* GXP70_06445: ABC transporter substrate-binding protein [K02035]
* GXP70_15930: ABC transporter substrate-binding protein [K02035]
* GXP70_26280: ABC transporter substrate-binding protein [K02035]
* GXP70_03485: ABC transporter permease [K02033]
* GXP70_06450: ABC transporter permease [K02033]
* GXP70_15935: ABC transporter permease [K02033]
* GXP70_16580: ABC transporter permease subunit [K02033]
* GXP70_26275: ABC transporter permease [K02033]
* GXP70_03490: ABC transporter permease [K02034]
* GXP70_06455: ABC transporter permease [K02034]
* GXP70_15940: ABC transporter permease [K02034]
* GXP70_16585: ABC transporter permease subunit [K02034]
* GXP70_26270: ABC transporter permease [K02034]
* GXP70_03495: ABC transporter ATP-binding protein [K02031]
* GXP70_06460: ABC transporter ATP-binding protein [K02031]
* GXP70_15945: ABC transporter ATP-binding protein [K02031]
* GXP70_03500: ABC transporter ATP-binding protein [K02032]
* GXP70_06465: ABC transporter ATP-binding protein [K02032]
* GXP70_15950: ATP-binding cassette domain-containing protein [K02032]
* yidC (GXP70_00770): membrane protein insertase YidC [K03217]
* yidC (GXP70_26760): membrane protein insertase YidC [K03217]
* secF (GXP70_24660): protein translocase subunit SecF [K12257]
* secE (GXP70_27755): preprotein translocase subunit SecE [K03073]
* secG (GXP70_02300): preprotein translocase subunit SecG [K03075]
* secY (GXP70_27580): preprotein translocase subunit SecY [K03076]
* yajC (GXP70_20045): preprotein translocase subunit YajC [K03210]
* secA (GXP70_28010): preprotein translocase subunit SecA [K03070; EC 7.4.2.8]
* ftsY (GXP70_12175): signal recognition particle-docking protein FtsY [K03110]
* ffh (GXP70_12185): signal recognition particle protein [K03106; EC 3.6.5.4]
* GXP70_28230: response regulator transcription factor [K07692]
* GXP70_02015: response regulator [K02490]
* GXP70_17800: response regulator [K02490]
* GXP70_20120: histidine kinase [K06375; EC 2.7.-.-]
* spo0A (GXP70_11265): sporulation transcription factor Spo0A [K07699]

## Compounds on the reference map, across all species
Oxygen; Orthophosphate; Sulfate; Succinate semialdehyde; 4-Aminobutanoate; L-Noradrenaline; L-Adrenaline; L-Fucose; N-Butyryl-L-homoserine lactone; N-(3-Oxooctanoyl)homoserine lactone; N-Heptanoylhomoserine lactone; N-(3-Hydroxy-7-cis-tetradecenoyl)homoserine lactone; 2-Heptyl-3-hydroxy-quinolone; AI-2; 3',5'-Cyclic diGMP; CAI-1; N-Acyl-L-homoserine lactone; cis-11-Methyl-2-dodecenoic acid; 2-Heptyl-4(1H)-quinolone; N-(4-Coumaroyl)-L-homoserine lactone; (4S)-4-Hydroxy-5-phosphooxypentane-2,3-dione; N-(3-Hydroxybutanoyl)-L-homoserine lactone; N-Hexanoyl-L-homoserine lactone; N-(3-Oxohexanoyl)-L-homoserine lactone; N-Octanoyl-L-homoserine lactone; N-3-Hydroxyoctanoyl-L-homoserine lactone; N-3-Oxo-dodecanoyl-L-homoserine lactone; cis-2-Dodecenoic acid; AIP-1; CSP; CSP; Blp; SHP2; SHP3; cCF10; iCF10; cAD1; iAD1; ComX pheromone; PhrA pentapeptide; PhrC pentapeptide; PhrE pentapeptide; PhrF pentapeptide; PhrG pentapeptide; PhrH pentapeptide; PhrK pentapeptide; NprX peptide; PapR peptide; AIP-2; AIP-3; AIP-4; AgrD peptide; AgrD1 peptide; GBAP; R-THMF

## Related pathways
* Flagellar assembly
